Carbamoyl phosphate degradation in Bacillus thuringiensis

Class: Metabolic intermediate metabolism. Proteins placed by automatic annotation (unreviewed entries).

Sub-pathway: CO(2) and NH(3) from carbamoyl phosphate
Step 1 of 1: carbamate kinase (EC 2.7.2.2). Genes: CAB88_01285 (A0A1B1KZV1)
  hydrogencarbonate + NH4(+) + ATP = carbamoyl phosphate + ADP + H2O + H(+) [RHEA:10152]
